Glycerophospholipid metabolism in Legionella brunensis

Class: Membrane lipid metabolism. Proteins placed by automatic annotation (unreviewed entries).

Member: glycerol-3-phosphate dehydrogenase [NAD(P)(+)] (EC 1.1.1.94); glycerol-3-phosphate dehydrogenase (NAD(+)) (EC 1.1.1.8). Genes: gpsA (Lbru_3110, A0A0W0S0Y5)
  sn-glycerol 3-phosphate + NAD(+) = dihydroxyacetone phosphate + NADH + H(+) [RHEA:11092]
  sn-glycerol 3-phosphate + NADP(+) = dihydroxyacetone phosphate + NADPH + H(+) [RHEA:11096]
